Pathway: Alanine, aspartate and glutamate metabolism - Azospirillum lipoferum
KEGG pathway ali00250
Organism: Azospirillum lipoferum (Prokaryotes > Bacteria > Alphaproteobacteria > Azospirillum)
The steps and any description are KEGG's general ones. This genome's genes are matched to them by orthology.
Class: Metabolism > Amino acid metabolism

GABA (gamma-Aminobutyrate) shunt (module M00027, partly present)
(1) L-Glutamate => 4-Aminobutanoate. Reaction R00261. No gene is listed for this step.
(2) 4-Aminobutanoate <=> Succinate semialdehyde. 4-Aminobutanoate + 2-Oxoglutarate <=> Succinate semialdehyde + L-Glutamate (R01648, EC 2.6.1.19). Catalysed by 4-aminobutyrate aminotransferase / (S)-3-amino-2-methylpropionate transaminase / 5-aminovalerate transaminase: gabT (AZOLI_p30376). Alternatively: 4-Aminobutanoate + Pyruvate <=> Succinate semialdehyde + L-Alanine (R10178, EC 2.6.1.96). Catalysed by 4-aminobutyrate---pyruvate transaminase: AZOLI_2849.
(3) Succinate semialdehyde => Succinate. Succinate semialdehyde + NAD+ + H2O <=> Succinate + NADH + H+ (R00713, EC 1.2.1.16). Catalysed by succinate-semialdehyde dehydrogenase / glutarate-semialdehyde dehydrogenase: gabD2 (AZOLI_p10928), gabD1 (AZOLI_p30377). Alternatively: Succinate semialdehyde + NADP+ + H2O <=> Succinate + NADPH + H+ (R00714, EC 1.2.1.16, 1.2.1.79). Catalysed by succinate-semialdehyde dehydrogenase / glutarate-semialdehyde dehydrogenase: gabD2, gabD1.

Further reactions
  L-Glutamate <=> Ammonia + 2-Oxoglutarate. L-Glutamate + NAD+ + H2O <=> 2-Oxoglutarate + Ammonia + NADH + H+ (R00243, EC 1.4.1.2). Catalysed by glutamate dehydrogenase: AZOLI_p10045.
  L-Glutamate <=> Ammonia + 2-Oxoglutarate. L-Glutamate + NADP+ + H2O <=> 2-Oxoglutarate + Ammonia + NADPH + H+ (R00248, EC 1.4.1.13). Catalysed by glutamate synthase (NADPH) large chain: gltB (AZOLI_2890); glutamate synthase (NADPH) small chain: gltD (AZOLI_2889).
  L-Glutamine + 2-Oxoglutarate => L-Glutamate. 2 L-Glutamate + NADP+ <=> L-Glutamine + 2-Oxoglutarate + NADPH + H+ (R00114, EC 1.4.1.13). Catalysed by glutamate synthase (NADPH) large chain: gltB; glutamate synthase (NADPH) small chain: gltD.
  L-Glutamate => L-Glutamine. ATP + L-Glutamate + Ammonia <=> ADP + Orthophosphate + L-Glutamine (R00253, EC 6.3.1.2). Catalysed by glutamine synthetase: glnA (AZOLI_1867), puuA (AZOLI_p30340).
  L-Glutamine => Ammonia + L-Glutamate. L-Glutamine + H2O <=> L-Glutamate + Ammonia (R00256, EC 3.5.1.2, 6.3.5.5). Catalysed by carbamoyl-phosphate synthase large subunit: carB (AZOLI_0141); carbamoyl-phosphate synthase small subunit: carA (AZOLI_0928); phosphoribosylformylglycinamidine synthase subunit PurQ / glutaminase: purQ (AZOLI_2348).
  L-Glutamine => Carbamoyl phosphate. 2 ATP + L-Glutamine + HCO3- + H2O <=> 2 ADP + Orthophosphate + L-Glutamate + Carbamoyl phosphate (R00575, EC 6.3.5.5). Catalysed by carbamoyl-phosphate synthase large subunit: carB; carbamoyl-phosphate synthase small subunit: carA.
  L-Glutamine => D-Glucosamine 6-phosphate. L-Glutamine + D-Fructose 6-phosphate <=> L-Glutamate + D-Glucosamine 6-phosphate (R00768, EC 2.6.1.16). Catalysed by glutamine---fructose-6-phosphate transaminase (isomerizing): glmS (AZOLI_p10413), AZOLI_p20575.
  L-Glutamine => 5-Phosphoribosylamine. 5-Phosphoribosylamine + Diphosphate + L-Glutamate <=> L-Glutamine + 5-Phospho-alpha-D-ribose 1-diphosphate + H2O (R01072, EC 2.4.2.14). Catalysed by amidophosphoribosyltransferase: purF (AZOLI_1187).
  (S)-1-Pyrroline-5-carboxylate <=> L-Glutamate. (S)-1-Pyrroline-5-carboxylate + NAD+ + 2 H2O <=> L-Glutamate + NADH + H+ (R00707, EC 1.2.1.88). Catalysed by RHH-type transcriptional regulator, proline utilization regulon repressor / proline dehydrogenase / delta 1-pyrroline-5-carboxylate dehydrogenase: putA (AZOLI_p50322).
  (S)-1-Pyrroline-5-carboxylate <=> L-Glutamate. (S)-1-Pyrroline-5-carboxylate + NADP+ + 2 H2O <=> L-Glutamate + NADPH + H+ (R00708, EC 1.2.1.88). Catalysed by RHH-type transcriptional regulator, proline utilization regulon repressor / proline dehydrogenase / delta 1-pyrroline-5-carboxylate dehydrogenase: putA.
  Pyruvate => L-Alanine. L-Alanine + NAD+ + H2O <=> Pyruvate + Ammonia + NADH + H+ (R00396, EC 1.4.1.1). Catalysed by alanine dehydrogenase: AZOLI_p40196.
  L-Aspartate <=> Oxaloacetate. L-Aspartate + 2-Oxoglutarate <=> Oxaloacetate + L-Glutamate (R00355, EC 2.6.1.1). Catalysed by aspartate aminotransferase: aatA (AZOLI_2793).
  L-Aspartate => Oxaloacetate. L-Aspartate + H2O + Oxygen <=> Oxaloacetate + Ammonia + Hydrogen peroxide (R00357, EC 1.4.3.16). Catalysed by L-aspartate oxidase: nadB (AZOLI_p40291).
  L-Asparagine => L-Aspartate. L-Asparagine + H2O <=> L-Aspartate + Ammonia (R00485, EC 3.5.1.1). Catalysed by L-asparaginase: AZOLI_0116, ansB (AZOLI_p20471); L-asparaginase / beta-aspartyl-peptidase: iaaA (AZOLI_p20293).
  L-Aspartate => Fumarate. L-Aspartate <=> Fumarate + Ammonia (R00490, EC 4.3.1.1). Catalysed by aspartate ammonia-lyase: aspA (AZOLI_p30044).
  L-Aspartate <=> L-Asparagine. ATP + L-Aspartate + L-Glutamine + H2O <=> AMP + Diphosphate + L-Asparagine + L-Glutamate (R00578, EC 6.3.5.4). Catalysed by asparagine synthase (glutamine-hydrolysing): asnB2 (AZOLI_p10550), asnB1 (AZOLI_p20358), AZOLI_p60244.
  L-Aspartate => N6-(1,2-Dicarboxyethyl)-AMP. GTP + IMP + L-Aspartate <=> GDP + Orthophosphate + N6-(1,2-Dicarboxyethyl)-AMP (R01135, EC 6.3.4.4). Catalysed by adenylosuccinate synthase: purA (AZOLI_p30239).
  N6-(1,2-Dicarboxyethyl)-AMP => Fumarate. N6-(1,2-Dicarboxyethyl)-AMP <=> Fumarate + AMP (R01083, EC 4.3.2.2). Catalysed by adenylosuccinate lyase: purB (AZOLI_0554).
  L-Aspartate => N-Carbamoyl-L-aspartate. Carbamoyl phosphate + L-Aspartate <=> Orthophosphate + N-Carbamoyl-L-aspartate (R01397, EC 2.1.3.2). Catalysed by aspartate carbamoyltransferase catalytic subunit: pyrB (AZOLI_1281).
  L-Aspartate => N-(L-Arginino)succinate. ATP + L-Citrulline + L-Aspartate <=> AMP + Diphosphate + N-(L-Arginino)succinate (R01954, EC 6.3.4.5). Catalysed by argininosuccinate synthase: argG (AZOLI_2761).
  N-(L-Arginino)succinate => Fumarate. N-(L-Arginino)succinate <=> Fumarate + L-Arginine (R01086, EC 4.3.2.1). Catalysed by argininosuccinate lyase: argH (AZOLI_p40218).
